# Coenzyme metabolism > S-adenosyl methionine (SAM) cycle

Organism: Durio zibethinus
Source: MapMan bin assignment (PLAZA 5.0)

Coenzyme metabolism > S-adenosyl methionine (SAM) cycle > S-adenosyl methionine synthetase (8):
- Duzib151G0464
- Duzib106G0152
- Duzib093G1816
- Duzib133G1027
- Duzib212G0917
- Duzib212G0851
- Duzib128G1363
- Duzib138G0697

Coenzyme metabolism > S-adenosyl methionine (SAM) cycle > S-adenosyl homocysteine hydrolase (5):
- Duzib151G0527
- Duzib212G0579
- Duzib268G1695
- Duzib212G0767
- Duzib205G1878

Identifier: 7.3
Parent bin: Coenzyme metabolism
Child terms with annotated genes: Coenzyme metabolism > S-adenosyl methionine (SAM) cycle > S-adenosyl methionine synthetase (8); Coenzyme metabolism > S-adenosyl methionine (SAM) cycle > S-adenosyl homocysteine hydrolase (5)
